A KEGG organism pathway
Organism: Paraburkholderia phenoliruptrix (Prokaryotes > Bacteria > Betaproteobacteria > Paraburkholderia)
Derived from the reference map by orthology, which does not show that the pathway is active here.

Reaction sequence 1:
1. D-Galactonate => 2-Dehydro-3-deoxy-D-galactonate. D-Galactonate <=> 2-Dehydro-3-deoxy-D-galactonate + H2O (R03033, EC 4.2.1.6). Catalysed by galactonate dehydratase: BUPH_03478, BUPH_02148.
2. 2-Dehydro-3-deoxy-D-galactonate => 2-Dehydro-3-deoxy-6-phospho-D-galactonate. ATP + 2-Dehydro-3-deoxy-D-galactonate <=> ADP + 2-Dehydro-3-deoxy-6-phospho-D-galactonate (R03387, EC 2.7.1.58). Catalysed by 2-dehydro-3-deoxygalactonokinase: BUPH_03584.
3. 2-Dehydro-3-deoxy-6-phospho-D-galactonate => D-Glyceraldehyde 3-phosphate. 2-Dehydro-3-deoxy-6-phospho-D-galactonate <=> Pyruvate + D-Glyceraldehyde 3-phosphate (R01064, EC 4.1.2.21). Catalysed by 2-dehydro-3-deoxyphosphogalactonate aldolase: BUPH_03582.
4. D-Glyceraldehyde 3-phosphate => 3-Phospho-D-glyceroyl phosphate. D-Glyceraldehyde 3-phosphate + Orthophosphate + NAD+ <=> 3-Phospho-D-glyceroyl phosphate + NADH + H+ (R01061, EC 1.2.1.12). Catalysed by glyceraldehyde 3-phosphate dehydrogenase (phosphorylating): BUPH_03562.
5. 3-Phospho-D-glyceroyl phosphate => 3-Phospho-D-glycerate. ATP + 3-Phospho-D-glycerate <=> ADP + 3-Phospho-D-glyceroyl phosphate (R01512, EC 2.7.2.3). Catalysed by phosphoglycerate kinase: BUPH_03453.

Reaction sequence 2 (genes listed for only part of it):
1. D-Galactose <=> alpha-D-Galactose (R10619, EC 5.1.3.3). Catalysed by aldose 1-epimerase: BUPH_01624, BUPH_03575, BUPH_02521.
2. alpha-D-Galactose => alpha-D-Galactose 1-phosphate. Reaction R01092. No gene is listed for this step.
3. alpha-D-Galactose 1-phosphate + UDP-glucose <=> UDP-alpha-D-galactose + D-Glucose 1-phosphate. Reaction R00955. No gene is listed for this step.
4. UDP-alpha-D-galactose <=> UDP-glucose. UDP-glucose <=> UDP-alpha-D-galactose (R00291, EC 5.1.3.2). Catalysed by UDP-glucose 4-epimerase: BUPH_05527.

Further reactions:
- alpha-D-Glucose <=> alpha-D-Glucose 6-phosphate. ATP + alpha-D-Glucose <=> ADP + alpha-D-Glucose 6-phosphate (R01786, EC 2.7.1.2). Catalysed by glucokinase: BUPH_05402.
- Sucrose => D-Glucose + D-Fructose. Sucrose + H2O <=> D-Fructose + D-Glucose (R00801, EC 3.2.1.20). Catalysed by alpha-glucosidase: BUPH_00180, BUPH_02785.
- D-Glucose 1-phosphate <=> UDP-glucose. UTP + D-Glucose 1-phosphate <=> Diphosphate + UDP-glucose (R00289, EC 2.7.7.9). Catalysed by UTP--glucose-1-phosphate uridylyltransferase: BUPH_08466, BUPH_02157, BUPH_03023, BUPH_01187.
- D-Glucose 1-phosphate <=> alpha-D-Glucose 6-phosphate (R00959, EC 5.4.2.2). Catalysed by phosphomannomutase / phosphoglucomutase: BUPH_05523.

Name of this pathway: Galactose metabolism - Paraburkholderia phenoliruptrix
KEGG pathway bpx00052
Class: Metabolism > Carbohydrate metabolism

Modules complete in this genome:
- Galactonate degradation, De Ley-Doudoroff pathway, galactonate => glycerate-3P (M00552)
